KBase model GCF_001278035.1, a genome-scale metabolic model of Sphingopyxis sp. 113P3: subsystems with one or two reactions
The model file names no subsystems; reactions are grouped by the subsystem or pathway that their identifiers have in BiGG, VMH, KEGG or MetaCyc, so a group may be only a fragment of its pathway.

Cysteine Metabolism
- H2O + ATP + GTP + Sulfate <-> Phosphate + PPi + GDP + H+ + APS in the cytosol. Sulfate adenyltransferase, encoded by LH20_RS12255 and LH20_RS12260.
- H2S2O3 + O-Acetyl-L-serine + trdrd -> Acetate + H+ + Sulfite + L-Cysteine + trdox in the cytosol. O3-acetyl-L-serine:thiosulfate 2-amino-2-carboxyethyltransferase (reducing, L-cysteine-forming) (EC 2.5.1.47, 2.5.1.49), encoded by LH20_RS12230 and LH20_RS14290.

glycerol-3-phosphate to cytochrome bo oxidase electron transfer
- Glycerol-3-phosphate + Ubiquinone-8 -> Glycerone-phosphate + Ubiquinol-8 in the cytosol. sn-glycerol 3-phosphate:ubiquinone-8 oxidoreductase (EC 1.1.5.3, 1.1.99.5), encoded by LH20_RS04245.
- Glycerol-3-phosphate + 2-Demethylmenaquinone 8 -> Glycerone-phosphate + 2-Demethylmenaquinol 8 in the cytosol. anaerobic glycerol-3-phosphate dehydrogenase (EC 1.1.5.3, 1.1.99.5), encoded by LH20_RS04245.

(aminomethyl)phosphonate degradation
- H2O + PPi -> 2 Phosphate + H+ in the cytosol. diphosphate phosphohydrolase (EC 3.6.1.1), encoded by LH20_RS00605.

Tyrosine metabolism
- 2,4-Dihydroxyhept-2-enedioate -> Pyruvate + 4-Oxobutanoate in the cytosol. rxn01203 (EC 4.1.2.-), encoded by LH20_RS14580.
- 2,4-Dihydroxyhept-2-enedioate -> H2O + 2-Oxohept-3-enedioate in the cytosol. rxn02883 (EC 4.2.1.-), encoded by LH20_RS14575 and LH20_RS19275.

Transport, extracellular
- L-Proline [extracellular space] + Na+ [extracellular space] <-> L-Proline [cytosol] + Na+ [cytosol]. Na+/Proline-L symporter, encoded by LH20_RS12585.
- Ca2+ [cytosol] + H+ [extracellular space] <-> Ca2+ [extracellular space] + H+ [cytosol]. calcium transport in/out via proton antiporter (EC 2.A.19.-.-), encoded by LH20_RS01170.

Inositol phosphate metabolism
- H2O + Inositol 1-phosphate -> Phosphate + L-Inositol in the cytosol. 1D-myo-Inositol 1-phosphate phosphohydrolase (EC 3.1.3.25), encoded by LH20_RS11120.
- H2O + Inositol 4-phosphate -> Phosphate + L-Inositol in the cytosol. 1D-myo-Inositol 4-phosphate phosphohydrolase (EC 3.1.3.25), encoded by LH20_RS11120.

Purine and Pyrimidine Biosynthesis
- S-Dihydroorotate + Menaquinone 8 -> Orotate + Menaquinol 8 in the cytosol. dihydroorotic acid (menaquinone-8) (EC 1.3.3.1), encoded by LH20_RS02545.

Methane metabolism
- H2O + D-fructose-1,6-bisphosphate -> Phosphate + D-fructose-6-phosphate in the cytosol. D-Fructose-1,6-bisphosphate 1-phosphohydrolase (EC 3.1.3.11), encoded by LH20_RS17310.
- D-fructose-1,6-bisphosphate <-> Glycerone-phosphate + Glyceraldehyde3-phosphate in the cytosol. D-fructose-1,6-bisphosphate D-glyceraldehyde-3-phosphate-lyase (glycerone-phosphate-forming) (EC 4.1.2.13), encoded by LH20_RS11090.

Cyanoamino acid metabolism
- L-Glutamate + L-3-Cyanoalanine <-> H2O + gamma-Glutamyl-beta-cyanoalanine in the cytosol. (5-Glutamyl)-peptide:amino-acid 5-glutamyltransferase (EC 2.3.2.2), encoded by LH20_RS00960 and LH20_RS00965 and LH20_RS02600.

Vitamin B12 metabolism
- 0.5 O2 + H+ + Precorrin 3A <-> Precorrin 3B in the cytosol. Precorrin 3A + Oxygen <=> Precorrin 3B, encoded by LH20_RS21600.

Phosphonate and phosphinate metabolism
- H2O + Phosphonoacetaldehyde -> Phosphate + H+ + Acetaldehyde in the cytosol. 2-Phosphonoacetaldehyde phosphonohydrolase (EC 3.11.1.1), encoded by LH20_RS01285.

Transport, Outer Membrane Porin
- Nicotinamide ribonucleotide [extracellular space] <-> Nicotinamide ribonucleotide [cytosol]. NMN permease, encoded by LH20_RS01385.
- K+ [extracellular space] <-> K+ [cytosol]. Potassium uptake (EC 1.A.1.-.-), encoded by LH20_RS02065 and LH20_RS00600.

superpathway of phospholipid biosynthesis I (bacteria)
- Glycerol-3-phosphate + strcoa -> CoA + 1-octadecanoyl-sn-glycerol 3-phosphate in the cytosol. acyl-CoA:sn-glycerol-3-phosphate 1-O-acyltransferase (EC 2.3.1.15), encoded by LH20_RS13615 or (LH20_RS09275 and LH20_RS11380).

Carbon fixation in photosynthetic organisms
- Sedoheptulose 1,7-bisphosphate <-> Glycerone-phosphate + D-Erythrose4-phosphate in the cytosol. Sedoheptulose 1,7-bisphosphate D-glyceraldehyde-3-phosphate-lyase (EC 4.1.2.-, 4.1.2.13), encoded by LH20_RS11090.
- D-fructose-6-phosphate + Glyceraldehyde3-phosphate <-> D-Xylulose5-phosphate + D-Erythrose4-phosphate in the cytosol. D-Fructose 6-phosphate:D-glyceraldehyde-3-phosphate glycolaldehyde transferase (EC 2.2.1.1), encoded by LH20_RS11075.

Peptidoglycan Metabolism
- ATP + NH3 + Undecaprenyl-diphospho-N-acetylmuramoyl-(N-acetylglucosamine)-L-alanyl-D-glutamyl-L-lysyl-D-alanyl-D-alanine -> ADP + Phosphate + H+ + Undecaprenyl-diphospho-N-acetylmuramoyl-(N-acetylglucosamine)-L-alanyl-D-glutaminyl-L-lysyl-D-alanyl-D-alanine in the cytosol. Undecaprenyl-diphospho-N-acetylmuramoyl-(N-acetylglucosamine)- (EC 6.3.1.2), encoded by LH20_RS16065.

Aminobenzoate degradation
- H2O + Benzamide -> NH3 + Benzoate in the cytosol. Acylamide aminohydrolase (EC 3.5.1.4), encoded by LH20_RS13755.
- H2O + 4-Nitrophenyl phosphate -> Phosphate + PNP in the cytosol. 4-Nitrophenyl phosphate phosphohydrolase (EC 3.1.3.1, 3.1.3.2, 3.1.3.41), encoded by LH20_RS01260 and LH20_RS06430 and LH20_RS15385 and LH20_RS02995.

Pentose and glucuronate interconversions
- UTP + Glucose-1-phosphate <-> PPi + UDP-glucose in the cytosol. UTP:alpha-D-glucose-1-phosphate uridylyltransferase (EC 2.7.7.9), encoded by LH20_RS02115.
- NAD + D-Mannonate <-> NADH + H+ + D-Fructuronate in the cytosol. D-Mannonate:NAD+ 5-oxidoreductase (EC 1.1.1.57), encoded by LH20_RS01125.

1,3-propanediol biosynthesis (engineered)
- D-Glucose [extracellular space] + H+ [extracellular space] <-> D-Glucose [cytosol] + H+ [cytosol]. D-glucose transport in via proton symport, encoded by LH20_RS07005.

superoxide radicals degradation
- 2 H+ + 2 O2- -> O2 + H2O2 in the cytosol. Superoxide:superoxide oxidoreductase (EC 1.15.1.1), encoded by LH20_RS15130 or (LH20_RS17265 and LH20_RS05095).

superpathway of chorismate metabolism
- H2O + GTP -> Formate + H+ + 7,8-Dihydroneopterin 3'-triphosphate in the cytosol. GTP 7,8-8,9-dihydrolase (EC 3.5.4.16), encoded by LH20_RS14335.
- 1-4-Dihydroxy-2-naphthoate + Farnesylfarnesylgeraniol -> CO2 + PPi + 2-Demethylmenaquinol 8 in the cytosol. 1,4-dihydroxy-2-naphthoate octaprenyltransferase (EC 2.5.1.74), no gene assigned.

choline-O-sulfate degradation
- H2O + Choline sulfate -> Sulfate + H+ + Choline in the cytosol. Choline sulfate sulfohydrolase (EC 3.1.6.6), encoded by LH20_RS05615 and LH20_RS06775.

Lysine degradation
- 2-Oxo-6-aminocaproate -> H2O + H+ + delta1-Piperideine-2-carboxylate in the cytosol. 6-Amino-2-oxohexanoate cyclation, no gene assigned.
- NADH + H+ + Crotonyl-CoA -> NAD + Butyryl-CoA in the cytosol. Butanoyl-CoA:(acceptor) 2,3-oxidoreductase (EC 1.3.1.44, 1.3.8.1), encoded by (LH20_RS19230 and LH20_RS13055 and LH20_RS08420 and LH20_RS17805 and LH20_RS01085 and LH20_RS12460 and LH20_RS02180) or (LH20_RS13585 and LH20_RS06495 and LH20_RS13025 and LH20_RS12430 and LH20_RS18745 and LH20_RS13825).

Galactose metabolism
- UDP-glucose <-> UDP-galactose in the cytosol. UDPglucose 4-epimerase (EC 5.1.3.2), encoded by LH20_RS20955.

Citric Acid Cycle
- Fumarate + Menaquinol 8 <-> Succinate + Menaquinone 8 in the cytosol. fumarate reductase (EC 1.3.99.1), encoded by LH20_RS13430 or (LH20_RS13435 and LH20_RS13440) or (LH20_RS13430 and LH20_RS15895).
- Fumarate + 2-Demethylmenaquinol 8 <-> Succinate + 2-Demethylmenaquinone 8 in the cytosol. fumarate reductase (EC 1.3.99.1), encoded by LH20_RS13430 or (LH20_RS13435 and LH20_RS13440) or (LH20_RS15895 and LH20_RS13430).

Oxidoreduction of electron transfer metabolites
- NADH [cytosol] + 4.5 H+ [cytosol] + Ubiquinone-8 [cytosol] <-> NAD [cytosol] + 3.5 H+ [extracellular space] + Ubiquinol-8 [cytosol]. NADH dehydrogenase (ubiquinone-8 & 3.5 protons) (EC 1.6.5.3), encoded by LH20_RS11140 and LH20_RS11145 and LH20_RS11170 and LH20_RS11155 and LH20_RS11130 and LH20_RS11190 and LH20_RS11165 and LH20_RS11195 and LH20_RS11160 and LH20_RS11180 and LH20_RS11185 and LH20_RS11175 and LH20_RS11135 and LH20_RS11150.

rubber biosynthesis
- Isopentenyldiphosphate + Farnesyldiphosphate -> PPi + H+ + trans,trans,cis-Geranylgeranyl diphosphate in the cytosol. Farnesyl diphosphate:Isopentenyl diphosphate farnesyl cistransferase (EC 2.5.1.-), encoded by LH20_RS13700.

Butanoate metabolism
- NAD + ACTN <-> NADH + H+ + DTYL in the cytosol. Acetoin:NAD+ oxidoreductase (EC 1.1.1.-, 1.1.1.304, 1.1.1.5), encoded by LH20_RS00360.
- ATP + CoA + Acetoacetate -> PPi + AMP + H+ + Acetoacetyl-CoA in the cytosol. Acetoacetate:CoA ligase (AMP-forming) (EC 6.2.1.16), encoded by LH20_RS05705 or (LH20_RS14370 and LH20_RS02305 and LH20_RS19060 and LH20_RS19040 and LH20_RS12925 and LH20_RS01400 and LH20_RS14525 and LH20_RS14485 and LH20_RS02605 and LH20_RS18955 and LH20_RS22190 and LH20_RS14690 and LH20_RS06110 and LH20_RS08430 and LH20_RS21820 and LH20_RS02120 and LH20_RS19110 and LH20_RS12765 and LH20_RS01395 and LH20_RS12980 and LH20_RS00835 and LH20_RS14145 and LH20_RS12755 and LH20_RS07145).

Alanine and Aspartate Metabolism
- H2O + FAD + H+ + D-Alanine <-> NH3 + Pyruvate + FADH2 in the cytosol. D-Amino acid dehydrogenase (EC 1.4.99.1), encoded by LH20_RS00980 and LH20_RS01340.

Lipids
- NADH + H+ + (2E)-Hexadecenoyl-CoA -> NAD + Palmitoyl-CoA in the cytosol. acyl-CoA dehydrogenase (hexadecanoyl-CoA), encoded by LH20_RS19230 and LH20_RS13055 and LH20_RS08420 and LH20_RS17805 and LH20_RS01085 and LH20_RS12460 and LH20_RS02180.

Fructose and mannose metabolism
- D-mannose-6-phosphate <-> D-Mannose1-phosphate in the cytosol. D-Mannose 6-phosphate 1,6-phosphomutase (EC 5.4.2.8), encoded by LH20_RS22515 and LH20_RS20940.
- GDP + D-Mannose1-phosphate <-> Phosphate + GDP-mannose in the cytosol. GDP:D-mannose-1-phosphate guanylyltransferase (EC 2.7.7.22), encoded by LH20_RS09595.

ATP biosynthesis
- ADP [cytosol] + Phosphate [cytosol] + 4 H+ [extracellular space] <-> H2O [cytosol] + ATP [cytosol] + 3 H+ [cytosol]. F(1)-ATPase (EC 3.6.3.14, 7.1.2.2), encoded by LH20_RS16590 and LH20_RS16600 and LH20_RS16595 and LH20_RS16605 and LH20_RS16585 and LH20_RS12060.

adenosylcobalamin biosynthesis II (aerobic)
- S-Adenosyl-L-methionine + UroporphyrinogenIII <-> S-Adenosyl-homocysteine + H+ + Precorrin 1 in the cytosol. S-adenosyl-L-methionine:uroporphyrinogen-III C-methyltransferase (EC 2.1.1.107), encoded by LH20_RS13555 and LH20_RS07290 and LH20_RS08295.
- S-Adenosyl-L-methionine + Precorrin 1 <-> S-Adenosyl-homocysteine + Precorrin 2 in the cytosol. S-adenosyl-L-methionine:precorrin-1 C-methyltransferase (EC 2.1.1.107), encoded by LH20_RS13555 and LH20_RS07290 and LH20_RS08295.

D-Alanine metabolism
- L-Alanine <-> D-Alanine in the cytosol. alanine racemase (EC 5.1.1.1), encoded by LH20_RS12555 and LH20_RS01335.
- ATP + 2 D-Alanine -> ADP + Phosphate + H+ + Ala-Ala in the cytosol. D-AlanineD-Alanine ligase (ADP-forming) (EC 6.3.2.4), no gene assigned.

aerobic respiration I (cytochrome c)
- NADH + H+ + Ubiquinone-8 -> NAD + Ubiquinol-8 in the cytosol. dihydronicotinamide adenine dinucleotide-coenzyme Q reductase (EC 1.6.5.2, 1.6.5.3, 1.6.5.9), encoded by LH20_RS21250 and LH20_RS06355 and LH20_RS05060.
- Succinate + Ubiquinone-8 <-> Fumarate + Ubiquinol-8 in the cytosol. fumarate reductase complex (i.e. FRD, involved in anaerobic respiration, repressed in aerobic respiration) (EC 1.3.5.1, 1.3.99.1), encoded by LH20_RS13430 or (LH20_RS13435 and LH20_RS13440) or (LH20_RS13430 and LH20_RS15895).

pyruvate fermentation to hexanol (engineered)
- NADH + H+ + (2E)-Hexenoyl-CoA -> NAD + Hexanoyl-CoA in the cytosol. trans-2-hexenoyl-CoA  reductase (NAD+) (EC 1.3.1.44), encoded by LH20_RS19230 and LH20_RS13055 and LH20_RS08420 and LH20_RS17805 and LH20_RS01085 and LH20_RS12460 and LH20_RS02180.

long-chain fatty acid activation
- ATP + CoA + ocdca -> PPi + AMP + H+ + strcoa in the cytosol. acyl-coenzyme A ligase (EC 6.2.1.3), encoded by LH20_RS14370 and LH20_RS02305 and LH20_RS19060 and LH20_RS19040 and LH20_RS12925 and LH20_RS01400 and LH20_RS14525 and LH20_RS14485 and LH20_RS02605 and LH20_RS18955 and LH20_RS22190 and LH20_RS06110 and LH20_RS14690 and LH20_RS08430 and LH20_RS21820 and LH20_RS02120 and LH20_RS19110 and LH20_RS12765 and LH20_RS01395 and LH20_RS12980 and LH20_RS00835 and LH20_RS14145 and LH20_RS12755 and LH20_RS07145.
- ATP + CoA + Myristic acid -> PPi + AMP + H+ + Myristoyl-CoA in the cytosol. acyl-coenzyme A ligase (EC 6.2.1.3), encoded by LH20_RS14370 and LH20_RS02305 and LH20_RS19060 and LH20_RS19040 and LH20_RS12925 and LH20_RS01400 and LH20_RS14525 and LH20_RS14485 and LH20_RS02605 and LH20_RS18955 and LH20_RS22190 and LH20_RS06110 and LH20_RS14690 and LH20_RS08430 and LH20_RS21820 and LH20_RS02120 and LH20_RS19110 and LH20_RS12765 and LH20_RS01395 and LH20_RS12980 and LH20_RS00835 and LH20_RS14145 and LH20_RS12755 and LH20_RS07145.

Taurine and hypotaurine metabolism
- O2 + 2-Oxoglutarate + Taurine -> CO2 + Succinate + Sulfite + Aminoacetaldehyde in the cytosol. Taurine, 2-oxoglutarate:O2 oxidoreductase (sulfite-forming) (EC 1.14.11.17), encoded by LH20_RS10575.

Methionine and cysteine metabolism
- Succinate + H+ + Cystathionine <-> L-Cysteine + O-Succinyl-L-homoserine in the cytosol. O-Succinyl-L-homoserine succinate-lyase (adding cysteine) (EC 2.5.1.48), encoded by LH20_RS02275.

L-valine degradation I
- FADH2 + Methacrylyl-CoA -> FAD + H+ + Isobutyryl-CoA in the cytosol. isobutyryl-CoA dehydrogenase (EC 1.3.8.-), encoded by LH20_RS18385.

Valine, leucine, and isoleucine metabolism
- NAD + 3-Hydroxyisobutyrate <-> NADH + H+ + 3-Oxo-2-methylpropanoate in the cytosol. 3-Hydroxy-2-methylpropanoate:NAD+ oxidoreductase (EC 1.1.1.31), encoded by LH20_RS18365 or (LH20_RS18250 and LH20_RS12910 and LH20_RS00790 and LH20_RS18360).
- NAD + 2-Isopropylmalate -> NADH + CO2 + 4MOP in the cytosol. 3-isopropylmalate dehydrogenase, no gene assigned.

Central Metabolism
- CO2 + H+ + Succinyl-CoA + Reducedferredoxin <-> CoA + 2-Oxoglutarate + Oxidizedferredoxin in the cytosol. 2-oxoglutarate synthase (rev) (EC 1.2.7.3), encoded by LH20_RS12385 or LH20_RS12380.

Carbon fixation pathways in prokaryotes
- Fumarate + FADH2 -> FAD + Succinate + H+ in the cytosol. Succinate:(acceptor) oxidoreductase (EC 1.3.99.1), encoded by LH20_RS13440 or LH20_RS13435 or (LH20_RS15895 and LH20_RS13430).

superpathway of cytosolic glycolysis (plants), pyruvate dehydrogenase and TCA cycle
- NAD + CoA + 2-Oxoglutarate <-> NADH + CO2 + Succinyl-CoA in the cytosol. 2-Oxoglutarate dehydrogenase complex (EC 1.2.1.M9, 1.2.4.2, 1.8.1.4), encoded by LH20_RS15860 or LH20_RS15850 or LH20_RS15855.

Styrene degradation
- H2O + Acrylamide -> NH3 + Acrylate in the cytosol. AMID5 (EC 3.5.1.4), encoded by LH20_RS13755.

trehalose biosynthesis I
- UDP-glucose + D-glucose-6-phosphate <-> UDP + Trehalose 6-phosphate in the cytosol. UDPglucose:D-glucose-6-phosphate 1-alpha-D-glucosyltransferase (EC 2.4.1.15), encoded by LH20_RS11315.

Nucleotide Metabolism
- AMP + Triphosphate <-> ADP + PPi in the cytosol. adenylate kinase (Inorganic triphosphate), encoded by LH20_RS20850.

arsenic detoxification (mammals)
- Arsenite [cytosol] <-> Arsenite [extracellular space]. arsenite transporter via uniport, encoded by LH20_RS22345.

superpathway of histidine, purine, and pyrimidine biosynthesis
- S-Dihydroorotate + Ubiquinone-8 -> Orotate + Ubiquinol-8 in the cytosol. (S)-dihydroorotate:quinone oxidoreductase (EC 1.3.3.1, 1.3.5.2), encoded by LH20_RS02545.

Respiration
- NADP + H+ + Reducedferredoxin <-> NADPH + Oxidizedferredoxin in the cytosol. Ferredoxin:NADP+ oxidoreductase (EC 1.18.1.2), encoded by LH20_RS17790.

pentose phosphate pathway (oxidative branch) I
- NADP + D-glucose-6-phosphate <-> NADPH + H+ + 6-phospho-D-glucono-1-5-lactone in the cytosol. D-glucose-6-phosphate:NADP+ 1-oxidoreductase (EC 1.1.1.363, 1.1.1.49), encoded by LH20_RS04250.

Fatty acid activation
- ATP + CoA + octadecenoate -> PPi + AMP + Octadecenoyl-CoA in the cytosol. fatty-acid--CoA ligase (octadecenoate), encoded by LH20_RS14370 and LH20_RS02305 and LH20_RS19060 and LH20_RS19040 and LH20_RS12925 and LH20_RS01400 and LH20_RS14525 and LH20_RS14485 and LH20_RS02605 and LH20_RS18955 and LH20_RS22190 and LH20_RS14690 and LH20_RS06110 and LH20_RS08430 and LH20_RS21820 and LH20_RS02120 and LH20_RS19110 and LH20_RS12765 and LH20_RS01395 and LH20_RS12980 and LH20_RS00835 and LH20_RS14145 and LH20_RS12755 and LH20_RS07145.

L-lysine biosynthesis I
- Pyruvate + L-Aspartate4-semialdehyde -> 2 H2O + H+ + Dihydrodipicolinate in the cytosol. L-Aspartate-4-semialdehyde hydro-lyase (adding pyruvate and cyclizing) (EC 4.2.1.52), no gene assigned.

Teichoic acid biosynthesis
- Isopentenyldiphosphate + all-trans-Hexaprenyl diphosphate -> PPi + H+ + all-trans-Heptaprenyl diphosphate in the cytosol. trans-hexaprenyltranstransferase (EC 2.5.1.-, 2.5.1.30), no gene assigned.

Lipid A-core biosynthesis (E. coli K-12)
- 3 H+ + kdo2-lipid a + ADP-L-glycero-D-manno-heptose -> ADP + heptosyl-kdo2-lipidA in the cytosol. heptosyltransferase I (LPS core synthesis) (EC 2.4.-.-), no gene assigned.
- ADP-L-glycero-D-manno-heptose + heptosyl-kdo2-lipidA -> ADP + heptosyl-heptosyl-kdo2-lipidA in the cytosol. heptosyltransferase II (LPS core synthesis) (EC 2.-.-.-), no gene assigned.

Threonine and Lysine Metabolism
- NADPH + NH3 + 2 H+ + tetrahydrodipicolinate -> NADP + meso-2,6-Diaminopimelate in the cytosol. diaminopimelate dehydrogenase, no gene assigned.

superpathway of (Kdo)2-lipid A biosynthesis
- D-Ribulose5-phosphate -> D-Arabinose5-phosphate in the cytosol. D-arabinose-5-phosphate aldose-ketose-isomerase (EC 5.3.1.13), no gene assigned.

Fatty acid synthesis
- 16 NADPH + 15 H+ + Acetoacetyl-ACP + 7 Malonyl-acyl-carrierprotein- -> 8 H2O + 16 NADP + 7 CO2 + 7 ACP + Octadecanoyl-ACP in the cytosol. Fatty acid biosynthesis (n-C18:0), no gene assigned.